L-phenylalanine degradation in Vibrio scophthalmi

Class: Amino-acid degradation. Proteins placed by automatic annotation (unreviewed entries).

Sub-pathway: acetoacetate and fumarate from L-phenylalanine
Step 1 of 6: phenylalanine 4-monooxygenase (EC 1.14.16.1). Genes: phhA (VSVS05_03047, A0A1C7FF93)
  (6R)-L-erythro-5,6,7,8-tetrahydrobiopterin + L-phenylalanine + O2 = (4aS,6R)-4a-hydroxy-L-erythro-5,6,7,8-tetrahydrobiopterin + L-tyrosine [RHEA:20273]
